Organism: Anaerotignum neopropionicum. Proteins placed by automatic annotation (unreviewed entries).

Sub-pathway: L-glutamate 5-semialdehyde from L-glutamate
Step 1 of 2: glutamate 5-kinase (EC 2.7.2.11). Genes: proB (CLNEO_19830, A0A136WDL7)
  L-glutamate + ATP = L-glutamyl 5-phosphate + ADP [RHEA:14877]
Step 2 of 2: glutamate-5-semialdehyde dehydrogenase (EC 1.2.1.41). Genes: proA (CLNEO_19790, A0A136WDJ8)
  L-glutamate 5-semialdehyde + phosphate + NADP(+) = L-glutamyl 5-phosphate + NADPH + H(+) [RHEA:19541]

Sub-pathway: L-proline from L-glutamate 5-semialdehyde
Step 1 of 1: pyrroline-5-carboxylate reductase (EC 1.5.1.2). Genes: proC_2 (CLNEO_02980, A0A136WIF5)
  L-proline + NADP(+) = (S)-1-pyrroline-5-carboxylate + NADPH + 2 H(+) [RHEA:14109]
  L-proline + NAD(+) = (S)-1-pyrroline-5-carboxylate + NADH + 2 H(+) [RHEA:14105]

Pathway: L-proline biosynthesis (amino-acid biosynthesis) in Anaerotignum neopropionicum.
